Pathway: D-Amino acid metabolism - Salvelinus sp. IW2-2015 (Arctic char)
KEGG pathway salp00470
Organism: Salvelinus sp. IW2-2015 (Arctic char) (Eukaryotes > Animals > Fishes > other Teleostei)
Projected from a reference pathway through KEGG orthologs, so not all of it need apply to this organism.
Class: Metabolism > Metabolism of other amino acids

Reactions:
* cis-4-Hydroxy-D-proline => 1-Pyrroline-4-hydroxy-2-carboxylate. cis-4-Hydroxy-D-proline + Oxygen <=> 1-Pyrroline-4-hydroxy-2-carboxylate + Hydrogen peroxide (R04221, EC 1.4.3.3). Catalysed by D-amino-acid oxidase: dao (111957687).
* D-Ornithine => 5-Amino-2-oxopentanoic acid. D-Ornithine + H2O + Oxygen <=> 5-Amino-2-oxopentanoic acid + Ammonia + Hydrogen peroxide (R02457, EC 1.4.3.3). Catalysed by D-amino-acid oxidase: dao.
* D-Arginine => 5-Guanidino-2-oxopentanoate. D-Arginine + H2O + Oxygen <=> 5-Guanidino-2-oxopentanoate + Ammonia + Hydrogen peroxide (R02923, EC 1.4.3.3). Catalysed by D-amino-acid oxidase: dao.
* D-Aspartate => Oxaloacetate. D-Aspartate + H2O + Oxygen <=> Oxaloacetate + Ammonia + Hydrogen peroxide (R00359, EC 1.4.3.1). Catalysed by D-aspartate oxidase: ddo (111963524).
* D-Glutamine => D-Glutamate. D-Glutamine + H2O <=> D-Glutamate + Ammonia (R01579, EC 3.5.1.2). Catalysed by glutaminase: glsl (111962460), 111970965, glsb (111973936), 111976707, 112070827, 112072809, 112074003, 112077552.
* D-Glutamate => 5-Oxo-D-proline. D-Glutamate <=> 5-Oxo-D-proline + H2O (R01583, EC 4.2.1.48). Catalysed by D-glutamate cyclase: dglucy (111963420).
* D-Serine <=> Pyruvate. D-Serine <=> Pyruvate + Ammonia (R00221, EC 4.3.1.18). Catalysed by D-serine ammonia-lyase: zgc:162816 (112073463).
* D-Proline => 1-Pyrroline-2-carboxylate. D-Proline + Oxygen <=> 1-Pyrroline-2-carboxylate + Hydrogen peroxide (R02894, EC 1.4.3.3). Catalysed by D-amino-acid oxidase: dao.

Compounds on the reference map, across all species:
Pyruvate; L-Glutamate; 2-Oxoglutarate; Oxaloacetate; Glycine; L-Alanine; L-Lysine; L-Aspartate; L-Arginine; L-Glutamine; L-Serine; L-Methionine; L-Ornithine; L-Phenylalanine; Acetaldehyde; L-Cysteine; D-Alanine; Putrescine; L-Histidine; L-Proline; Phenylpyruvate; L-Threonine; D-Glutamate; D-Aspartate; 5-Aminopentanoate; 2,5-Dioxopentanoate; D-Ornithine; N-Acetyl-L-glutamate; LL-2,6-Diaminoheptanedioate; meso-2,6-Diaminoheptanedioate; UDP-N-acetylmuramoyl-L-alanyl-D-glutamate; D-Lysine; D-Serine; D-Proline; D-Arginine; D-Cysteine; D-Glutamine; D-Threonine; D-Methionine; D-Alanyl-D-alanine; 5-Amino-2-oxopentanoic acid; Hydroxyproline; 4-Methylthio-2-oxobutanoic acid; Bacitracin; Cadaverine; D-Lombricine; 5-Oxo-D-proline; D-Phenylalanine; N-Phospho-D-lombricine; 6-Amino-2-oxohexanoate; 2-Amino-4-oxopentanoic acid; cis-4-Hydroxy-D-proline; 1-Pyrroline-2-carboxylate; 5-Guanidino-2-oxopentanoate; 5-D-Glutamyl-D-glutamyl-peptide; (2R,4S)-2,4-Diaminopentanoate; O-D-Alanyl-poly(ribitol phosphate); 1-Pyrroline-4-hydroxy-2-carboxylate; D-Alanyl-alanyl-poly(glycerolphosphate); (2R,5S)-2,5-Diaminohexanoate; N-Acetyl-D-phenylalanine; 2-Amino-5-oxohexanoate; Linatine; 2-Oxo-4-hydroxy-5-aminovalerate; Pyrrole-2-carboxylate; D-Histidine; Staphylopine; (2S)-2-Amino-4-{[(1R)-1-carboxy-2-(1H-imidazol-4-yl)ethyl]amino}butanoate; N-Acetyl-D-glutamate

Related pathways:
* Glycolysis / Gluconeogenesis; Citrate cycle (TCA cycle); Alanine, aspartate and glutamate metabolism; Glycine, serine and threonine metabolism; Cysteine and methionine metabolism; Lysine degradation; Arginine and proline metabolism; Histidine metabolism; Phenylalanine metabolism; Pyruvate metabolism
